# Lipid metabolism > fatty acid biosynthesis > plastidial fatty acid synthase (ptFAS) system

Organism: Chenopodium quinoa
Source: MapMan bin assignment (PLAZA 5.0)

Lipid metabolism > fatty acid biosynthesis > plastidial fatty acid synthase (ptFAS) system > acyl carrier protein (ptACP) (2):
- AUR62005038
- LOC110737005 (acyl carrier protein 2, chloroplastic-like)

Lipid metabolism > fatty acid biosynthesis > plastidial fatty acid synthase (ptFAS) system > ketoacyl-ACP synthase (ptKAS) activities (8):
LOC110728601, LOC110715929, LOC110732746, LOC110734252, LOC110704616, LOC110721806, LOC110690511, LOC110733002

Lipid metabolism > fatty acid biosynthesis > plastidial fatty acid synthase (ptFAS) system > hydroxyacyl-ACP dehydratase (ptHD) (2):
AUR62013121 AUR62010125

Lipid metabolism > fatty acid biosynthesis > plastidial fatty acid synthase (ptFAS) system > ketoacyl-ACP reductase (KAR) (4):
AUR62005569, AUR62025864, LOC110702855, LOC110712365

Lipid metabolism > fatty acid biosynthesis > plastidial fatty acid synthase (ptFAS) system > enoyl-ACP reductase (ER) (3):
AUR62025900, AUR62029656, LOC110686509

Lipid metabolism > fatty acid biosynthesis > plastidial fatty acid synthase (ptFAS) system > elongation of exogenous fatty acid chains (2):
LOC110714750, LOC110711631

Lipid metabolism > fatty acid biosynthesis > plastidial fatty acid synthase (ptFAS) system > termination of fatty acid chains (5):
AUR62011036, AUR62029569, LOC110687761, LOC110703448, LOC110729089

Identifier: 5.1.4
Parent bin: Lipid metabolism > fatty acid biosynthesis
Child terms with annotated genes: Lipid metabolism > fatty acid biosynthesis > plastidial fatty acid synthase (ptFAS) system > acyl carrier protein (ptACP) (2); Lipid metabolism > fatty acid biosynthesis > plastidial fatty acid synthase (ptFAS) system > ketoacyl-ACP synthase (ptKAS) activities (8); Lipid metabolism > fatty acid biosynthesis > plastidial fatty acid synthase (ptFAS) system > hydroxyacyl-ACP dehydratase (ptHD) (2); Lipid metabolism > fatty acid biosynthesis > plastidial fatty acid synthase (ptFAS) system > ketoacyl-ACP reductase (KAR) (4); Lipid metabolism > fatty acid biosynthesis > plastidial fatty acid synthase (ptFAS) system > enoyl-ACP reductase (ER) (3); Lipid metabolism > fatty acid biosynthesis > plastidial fatty acid synthase (ptFAS) system > elongation of exogenous fatty acid chains (2); Lipid metabolism > fatty acid biosynthesis > plastidial fatty acid synthase (ptFAS) system > termination of fatty acid chains (5)
